Organism: Sphaerosporella brunnea. Proteins placed by automatic annotation (unreviewed entries).

Other members. Genes: FN846DRAFT_968122 (A0A5J5EKX9), FN846DRAFT_316496 (A0A5J5EM50)

Pathway: biotin biosynthesis (cofactor biosynthesis) in Sphaerosporella brunnea.
